Coenzyme A biosynthesis in Weissella cibaria

Class: Cofactor biosynthesis. Proteins placed by automatic annotation (unreviewed entries).

Sub-pathway: CoA from (R)-pantothenate
Step 1 of 5: pantothenate kinase (EC 2.7.1.33). Genes: coaA (QX99_01109, A0A0D1LQI6)
  (R)-pantothenate + ATP = (R)-4'-phosphopantothenate + ADP + H(+) [RHEA:16373]
Step 3 of 5: phosphopantothenoylcysteine decarboxylase (EC 4.1.1.36); phosphopantothenate--cysteine ligase (CTP) (EC 6.3.2.5). Genes: coaBC (QX99_01375, A0A0D1K5Q1)
  N-[(R)-4-phosphopantothenoyl]-L-cysteine + H(+) = (R)-4'-phosphopantetheine + CO2 [RHEA:16793]
  (R)-4'-phosphopantothenate + L-cysteine + CTP = N-[(R)-4-phosphopantothenoyl]-L-cysteine + CMP + diphosphate + H(+) [RHEA:19397]
Step 4 of 5: pantetheine-phosphate adenylyltransferase (EC 2.7.7.3). Genes: coaD (QX99_01847, A0A0D1M537)
  (R)-4'-phosphopantetheine + ATP + H(+) = 3'-dephospho-CoA + diphosphate [RHEA:19801]
Step 5 of 5: dephospho-CoA kinase (EC 2.7.1.24). Genes: coaE (QX99_01762, A0A0D1LPS0)
  3'-dephospho-CoA + ATP = ADP + CoA + H(+) [RHEA:18245]
